A KEGG organism pathway
Organism: Candidatus Protochlamydia amoebophila (Prokaryotes > Bacteria > Chlamydiota > Protochlamydia)
Genes are placed on KEGG's reference pathway by orthology. The organism may not use every step.

## Reactions
  5'-Methylthioadenosine => S-Methyl-5-thio-D-ribose 1-phosphate. 5'-Methylthioadenosine + Orthophosphate <=> Adenine + S-Methyl-5-thio-D-ribose 1-phosphate (R01402, EC 2.4.2.28). Catalysed by purine-nucleoside/S-methyl-5'-thioadenosine phosphorylase / adenosine deaminase: PC_RS08960.
  L-Aspartate => 4-Phospho-L-aspartate. ATP + L-Aspartate <=> ADP + 4-Phospho-L-aspartate (R00480, EC 2.7.2.4). Catalysed by aspartate kinase: PC_RS03670.
  4-Phospho-L-aspartate => L-Aspartate 4-semialdehyde. L-Aspartate 4-semialdehyde + Orthophosphate + NADP+ <=> 4-Phospho-L-aspartate + NADPH + H+ (R02291, EC 1.2.1.11). Catalysed by aspartate-semialdehyde dehydrogenase: PC_RS05320.
  3-Sulfino-L-alanine => 3-Sulfinylpyruvate. 3-Sulfino-L-alanine + 2-Oxoglutarate <=> 3-Sulfinylpyruvate + L-Glutamate (R02619, EC 2.6.1.1). Catalysed by aspartate aminotransferase: PC_RS00335.
  L-Cysteine <=> Mercaptopyruvate. L-Cysteine + 2-Oxoglutarate <=> Mercaptopyruvate + Glutamate (R00896, EC 2.6.1.1). Catalysed by aspartate aminotransferase: PC_RS00335.
  L-Cysteate <=> 3-Sulfopyruvate. L-Cysteate + 2-Oxoglutarate <=> 3-Sulfopyruvate + L-Glutamate (R02433, EC 2.6.1.1). Catalysed by aspartate aminotransferase: PC_RS00335.
  L-Serine => Dehydroalanine. L-Serine <=> Dehydroalanine + H2O (R00590, EC 4.3.1.17). Catalysed by L-serine dehydratase: PC_RS04235.
  (2R)-3-Sulfolactate <=> 3-Sulfopyruvate. (2R)-3-Sulfolactate + NAD+ <=> 3-Sulfopyruvate + NADH + H+ (R07136, EC 1.1.1.37). Catalysed by malate dehydrogenase: PC_RS08490.

Name of this pathway: Cysteine and methionine metabolism - Candidatus Protochlamydia amoebophila
KEGG pathway pcu00270
Class: Metabolism > Amino acid metabolism
